Aminoacyl-tRNA synthetases in Duodenibacillus massiliensis

Genome GCF_928721995.1 (Betaproteobacteria); 22 of 26 orthologous groups present.

- AlaS, Alanyl-tRNA synthetase (COG0013; EC 6.1.1.7): NXF97_RS08280 (WP_274956735.1, 873 aa)
  tRNA(Ala) + L-alanine + ATP = L-alanyl-tRNA(Ala) + AMP + diphosphate
- ArgS, Arginyl-tRNA synthetase (COG0018; EC 6.1.1.19): NXF97_RS05715 (WP_274955435.1, 576 aa)
  tRNA(Arg) + L-arginine + ATP = L-arginyl-tRNA(Arg) + AMP + diphosphate
- AspS, Aspartyl-tRNA synthetase (COG0173; EC 6.1.1.12): NXF97_RS05515 (WP_022372699.1, 600 aa)
  tRNA(Asp) + L-aspartate + ATP = L-aspartyl-tRNA(Asp) + AMP + diphosphate
- CysS, Cysteinyl-tRNA synthetase (COG0215; EC 6.1.1.16): NXF97_RS01035 (WP_274956125.1, 468 aa)
  tRNA(Cys) + L-cysteine + ATP = L-cysteinyl-tRNA(Cys) + AMP + diphosphate
- GatA, Asp-tRNAAsn/Glu-tRNAGln amidotransferase A subunit or related amidase (COG0154; EC 6.3.5.7): NXF97_RS06690 (WP_274955517.1, 485 aa)
  L-glutamyl-tRNA(Gln) + L-glutamine + ATP + H2O = L-glutaminyl-tRNA(Gln) + L-glutamate + ADP + phosphate + H(+)
- GatB, Asp-tRNAAsn/Glu-tRNAGln amidotransferase B subunit (COG0064): NXF97_RS06695 (WP_022372717.1, 483 aa)
- GatC, Asp-tRNAAsn/Glu-tRNAGln amidotransferase C subunit (COG0721): NXF97_RS06685 (WP_022372719.1, 95 aa)
- GlyS, Glycyl-tRNA synthetase beta subunit (COG0751; EC 6.1.1.14): NXF97_RS04275 (WP_274956572.1, 697 aa)
  tRNA(Gly) + glycine + ATP = glycyl-tRNA(Gly) + AMP + diphosphate
- GlyQ, Glycyl-tRNA synthetase alpha subunit (COG0752; EC 6.1.1.14): NXF97_RS04280 (WP_022373864.1, 303 aa)
  tRNA(Gly) + glycine + ATP = glycyl-tRNA(Gly) + AMP + diphosphate
- HisS, Histidyl-tRNA synthetase (COG0124; EC 6.1.1.21): NXF97_RS09565 (WP_274955819.1, 426 aa)
  tRNA(His) + L-histidine + ATP = L-histidyl-tRNA(His) + AMP + diphosphate + H(+)
- IleS, Isoleucyl-tRNA synthetase (COG0060; EC 6.1.1.5): NXF97_RS00510 (WP_274956049.1, 959 aa)
  tRNA(Ile) + L-isoleucine + ATP = L-isoleucyl-tRNA(Ile) + AMP + diphosphate
- LeuS, Leucyl-tRNA synthetase (COG0495; EC 6.1.1.4): NXF97_RS03650 (WP_274956505.1, 879 aa)
  tRNA(Leu) + L-leucine + ATP = L-leucyl-tRNA(Leu) + AMP + diphosphate
- LysU, Lysyl-tRNA synthetase (class II) (COG1190; EC 6.1.1.6): NXF97_RS08110 (WP_022373468.1, 507 aa)
  tRNA(Lys) + L-lysine + ATP = L-lysyl-tRNA(Lys) + AMP + diphosphate
- MetG, Methionyl-tRNA synthetase (COG0143; EC 6.1.1.10): NXF97_RS04985 (WP_274956665.1, 690 aa)
  tRNA(Met) + L-methionine + ATP = L-methionyl-tRNA(Met) + AMP + diphosphate
- PheS, Phenylalanyl-tRNA synthetase alpha subunit (COG0016; EC 6.1.1.20): NXF97_RS09510 (WP_022373736.1, 338 aa)
  tRNA(Phe) + L-phenylalanine + ATP = L-phenylalanyl-tRNA(Phe) + AMP + diphosphate + H(+)
- PheT, Phenylalanyl-tRNA synthetase beta subunit (COG0072; EC 6.1.1.20): NXF97_RS09515 (WP_274955816.1, 802 aa)
  tRNA(Phe) + L-phenylalanine + ATP = L-phenylalanyl-tRNA(Phe) + AMP + diphosphate + H(+)
- ProS, Prolyl-tRNA synthetase (COG0442; EC 6.1.1.15): NXF97_RS00715 (WP_274956077.1, 581 aa)
  tRNA(Pro) + L-proline + ATP = L-prolyl-tRNA(Pro) + AMP + diphosphate
- SerS, Seryl-tRNA synthetase (COG0172; EC 6.1.1.11): NXF97_RS08980 (WP_274955771.1, 432 aa)
  (1) tRNA(Ser) + L-serine + ATP = L-seryl-tRNA(Ser) + AMP + diphosphate + H(+). (2) tRNA(Sec) + L-serine + ATP = L-seryl-tRNA(Sec) + AMP + diphosphate + H(+)
- TrpS, Tryptophanyl-tRNA synthetase (COG0180; EC 6.1.1.2): NXF97_RS05475 (WP_274955395.1, 434 aa)
  tRNA(Trp) + L-tryptophan + ATP = L-tryptophyl-tRNA(Trp) + AMP + diphosphate + H(+)
- TyrS, Tyrosyl-tRNA synthetase (COG0162; EC 6.1.1.1): NXF97_RS04700 (WP_274956626.1, 426 aa)
  tRNA(Tyr) + L-tyrosine + ATP = L-tyrosyl-tRNA(Tyr) + AMP + diphosphate + H(+)
- ThrS, Threonyl-tRNA synthetase (COG0441; EC 6.1.1.3): NXF97_RS09490 (WP_074009238.1, 639 aa)
  tRNA(Thr) + L-threonine + ATP = L-threonyl-tRNA(Thr) + AMP + diphosphate + H(+)
- ValS, Valyl-tRNA synthetase (COG0525; EC 6.1.1.9): NXF97_RS04345 (WP_022373873.1, 947 aa)
  tRNA(Val) + L-valine + ATP = L-valyl-tRNA(Val) + AMP + diphosphate
Not found in this genome: AsnS (COG0017), GRS1 (COG0423), LysS (COG1384), SepRS (COG2024)
